KDO(2)-lipid A biosynthesis in Celeribacter persicus

Class: Glycolipid biosynthesis. Proteins placed by automatic annotation (unreviewed entries).

Other members. Genes: acpP (C8N42_11411, A0A2T5HAD6)
